# Lus10011319.g targets (part 3 of 4)

Organism: Linum usitatissimum
Source: PlantRegMap
Method: promoter scan with the factor's binding motif, no further support

Genes with the motif in their promoter, continued:
Lus10020628.g, Lus10030924.g, Lus10029538.g, Lus10005244.g, Lus10032145.g, Lus10024625.g, Lus10037972.g, Lus10035955.g, Lus10005754.g, Lus10042739.g, Lus10006347.g, Lus10035425.g, Lus10026914.g, Lus10028377.g, Lus10020903.g, Lus10012223.g, Lus10029420.g, Lus10019830.g, Lus10027742.g, Lus10024237.g, Lus10014126.g, Lus10012658.g, Lus10029191.g, Lus10034834.g, Lus10009391.g,
Lus10002848.g, Lus10011458.g, Lus10003193.g, Lus10041371.g, Lus10033754.g, Lus10007519.g, Lus10028221.g, Lus10032388.g, Lus10008274.g, Lus10011094.g, Lus10011846.g, Lus10037073.g, Lus10040608.g, Lus10015853.g, Lus10019913.g, Lus10008922.g, Lus10043070.g, Lus10015152.g, Lus10042116.g, Lus10037919.g, Lus10009037.g, Lus10032898.g, Lus10021242.g, Lus10002099.g, Lus10003917.g,
Lus10014092.g, Lus10019923.g, Lus10006339.g, Lus10026313.g, Lus10034084.g, Lus10021197.g, Lus10019822.g, Lus10013002.g, Lus10034554.g, Lus10030414.g, Lus10031011.g, Lus10014831.g, Lus10021310.g, Lus10005882.g, Lus10039633.g, Lus10002354.g, Lus10000061.g, Lus10038612.g, Lus10041601.g, Lus10029280.g, Lus10024874.g, Lus10043017.g, Lus10025419.g, Lus10028081.g, Lus10014727.g,
Lus10008910.g, Lus10034688.g, Lus10008863.g, Lus10042030.g, Lus10019534.g, Lus10040663.g, Lus10009024.g, Lus10022545.g, Lus10012737.g, Lus10024854.g, Lus10015221.g, Lus10025303.g, Lus10038302.g, Lus10029128.g, Lus10037421.g, Lus10029930.g, Lus10039916.g, Lus10031400.g, Lus10004190.g, Lus10006385.g, Lus10033366.g, Lus10014254.g, Lus10012132.g, Lus10034700.g, Lus10027172.g,
Lus10017283.g, Lus10042879.g, Lus10024973.g, Lus10020516.g, Lus10030810.g, Lus10017626.g, Lus10027986.g, Lus10007282.g, Lus10041915.g, Lus10016602.g, Lus10006392.g, Lus10026414.g, Lus10038560.g, Lus10022992.g, Lus10014190.g, Lus10039132.g, Lus10000430.g, Lus10004216.g, Lus10019133.g, Lus10041728.g, Lus10030754.g, Lus10009534.g, Lus10034870.g, Lus10015919.g, Lus10019251.g,
Lus10039890.g, Lus10025294.g, Lus10017522.g, Lus10018517.g, Lus10023757.g, Lus10039982.g, Lus10010277.g, Lus10005645.g, Lus10004693.g, Lus10037827.g, Lus10003354.g, Lus10007897.g, Lus10010691.g, Lus10019240.g, Lus10011878.g, Lus10002895.g, Lus10017574.g, Lus10033702.g, Lus10028252.g, Lus10016434.g, Lus10021803.g, Lus10036557.g, Lus10025106.g, Lus10036996.g, Lus10032545.g,
Lus10029955.g, Lus10015264.g, Lus10011506.g, Lus10028627.g, Lus10014374.g, Lus10031835.g, Lus10015611.g, Lus10043464.g, Lus10031312.g, Lus10007810.g, Lus10006776.g, Lus10021740.g, Lus10040193.g, Lus10026395.g, Lus10030029.g, Lus10004709.g, Lus10027460.g, Lus10019533.g, Lus10000929.g, Lus10013006.g, Lus10025469.g, Lus10034228.g, Lus10010869.g, Lus10039956.g, Lus10035104.g,
Lus10028037.g, Lus10023742.g, Lus10024502.g, Lus10031619.g, Lus10027987.g, Lus10024324.g, Lus10005537.g, Lus10040799.g, Lus10010194.g, Lus10023490.g, Lus10022342.g, Lus10032594.g, Lus10027049.g, Lus10022253.g, Lus10034201.g, Lus10013620.g, Lus10033579.g, Lus10013940.g, Lus10031516.g, Lus10025753.g, Lus10006423.g, Lus10031657.g, Lus10024530.g, Lus10005556.g, Lus10024979.g,
Lus10012600.g, Lus10004862.g, Lus10042201.g, Lus10032643.g, Lus10039178.g, Lus10004171.g, Lus10043295.g, Lus10036544.g, Lus10022951.g, Lus10021783.g, Lus10007642.g, Lus10027609.g, Lus10000337.g, Lus10031271.g, Lus10037460.g, Lus10003694.g, Lus10028957.g, Lus10026610.g, Lus10020784.g, Lus10030550.g, Lus10024156.g, Lus10021293.g, Lus10024212.g, Lus10035664.g, Lus10026705.g,
Lus10019264.g, Lus10019352.g, Lus10039404.g, Lus10003944.g, Lus10015166.g, Lus10033893.g, Lus10026938.g, Lus10002038.g, Lus10007718.g, Lus10031003.g, Lus10041839.g, Lus10013542.g, Lus10028480.g, Lus10028878.g, Lus10011749.g, Lus10031087.g, Lus10017197.g, Lus10028877.g, Lus10021747.g, Lus10004325.g, Lus10025360.g, Lus10034169.g, Lus10014929.g, Lus10028679.g, Lus10015269.g,
Lus10012168.g, Lus10016790.g, Lus10017519.g, Lus10037163.g, Lus10025666.g, Lus10000859.g, Lus10021646.g, Lus10036960.g, Lus10025738.g, Lus10033942.g, Lus10004645.g, Lus10023479.g, Lus10017991.g, Lus10009693.g, Lus10025841.g, Lus10031712.g, Lus10025240.g, Lus10003575.g, Lus10006434.g, Lus10040491.g, Lus10002853.g, Lus10036684.g, Lus10034499.g, Lus10025043.g, Lus10011158.g,
Lus10023885.g, Lus10022227.g, Lus10008782.g, Lus10011192.g, Lus10012220.g, Lus10042227.g, Lus10042039.g, Lus10005072.g, Lus10010154.g, Lus10008640.g, Lus10010335.g, Lus10037762.g, Lus10039673.g, Lus10013420.g, Lus10010305.g, Lus10027346.g, Lus10022315.g, Lus10026450.g, Lus10029263.g, Lus10040768.g, Lus10000901.g, Lus10038046.g, Lus10005966.g, Lus10033275.g, Lus10007273.g,
Lus10040371.g, Lus10013345.g, Lus10007704.g, Lus10030212.g, Lus10039823.g, Lus10011459.g, Lus10003763.g, Lus10012160.g, Lus10001956.g, Lus10013941.g, Lus10013236.g, Lus10008630.g, Lus10031325.g, Lus10019104.g, Lus10031333.g, Lus10014325.g, Lus10013468.g, Lus10013932.g, Lus10001617.g, Lus10017620.g, Lus10032888.g, Lus10010838.g, Lus10031838.g, Lus10041489.g, Lus10033185.g,
Lus10004974.g, Lus10026905.g, Lus10038890.g, Lus10032191.g, Lus10018195.g, Lus10035298.g, Lus10033346.g, Lus10018400.g, Lus10031837.g, Lus10033630.g, Lus10026582.g, Lus10020606.g, Lus10031670.g, Lus10036686.g, Lus10019946.g, Lus10035778.g, Lus10017333.g, Lus10012022.g, Lus10034334.g, Lus10007885.g, Lus10008839.g, Lus10009685.g, Lus10034424.g, Lus10004158.g, Lus10025681.g,
Lus10024360.g, Lus10001926.g, Lus10037250.g, Lus10027627.g, Lus10002314.g, Lus10025671.g, Lus10022034.g, Lus10042951.g, Lus10031887.g, Lus10026691.g, Lus10040566.g, Lus10017395.g, Lus10038726.g, Lus10013191.g, Lus10011123.g, Lus10000973.g, Lus10042806.g, Lus10039471.g, Lus10035389.g, Lus10026751.g, Lus10017103.g, Lus10033832.g, Lus10023435.g, Lus10002835.g, Lus10006133.g,
Lus10019338.g, Lus10024813.g, Lus10039245.g, Lus10040503.g, Lus10030708.g, Lus10016900.g, Lus10001530.g, Lus10030034.g, Lus10038059.g, Lus10006616.g, Lus10019309.g, Lus10043377.g, Lus10007460.g, Lus10015529.g, Lus10016978.g, Lus10005258.g, Lus10034564.g, Lus10027199.g, Lus10014051.g, Lus10040212.g, Lus10008428.g, Lus10024804.g, Lus10026980.g, Lus10013156.g, Lus10029246.g,
Lus10041660.g, Lus10040388.g, Lus10011439.g, Lus10022415.g, Lus10025903.g, Lus10023393.g, Lus10036768.g, Lus10020404.g, Lus10004948.g, Lus10013095.g, Lus10034095.g, Lus10037428.g, Lus10042698.g, Lus10013531.g, Lus10019620.g, Lus10010164.g, Lus10010092.g, Lus10022923.g, Lus10005344.g, Lus10012741.g, Lus10027552.g, Lus10025747.g, Lus10008870.g, Lus10003958.g, Lus10014612.g,
Lus10011569.g, Lus10028284.g, Lus10026473.g, Lus10005400.g, Lus10007848.g, Lus10042517.g, Lus10035239.g, Lus10040157.g, Lus10009080.g, Lus10027392.g, Lus10022345.g, Lus10010324.g, Lus10039247.g, Lus10018896.g, Lus10030705.g, Lus10018872.g, Lus10008803.g, Lus10039339.g, Lus10027964.g, Lus10014844.g, Lus10012123.g, Lus10026675.g, Lus10004346.g, Lus10003743.g, Lus10003675.g,
Lus10007016.g, Lus10001762.g, Lus10007220.g, Lus10040881.g, Lus10014049.g, Lus10009368.g, Lus10034760.g, Lus10013844.g, Lus10017628.g, Lus10027042.g, Lus10008222.g, Lus10041507.g, Lus10037918.g, Lus10001271.g, Lus10011961.g, Lus10006059.g, Lus10004176.g, Lus10024890.g, Lus10012465.g, Lus10034790.g, Lus10010629.g, Lus10000659.g, Lus10022889.g, Lus10018819.g, Lus10038165.g,
Lus10027472.g, Lus10031482.g, Lus10006680.g, Lus10043348.g, Lus10015496.g, Lus10013484.g, Lus10034633.g, Lus10011399.g, Lus10036176.g, Lus10007544.g, Lus10010410.g, Lus10038915.g, Lus10008111.g, Lus10017312.g, Lus10041370.g, Lus10032692.g, Lus10024870.g, Lus10029941.g, Lus10005242.g, Lus10016009.g, Lus10027509.g, Lus10024826.g, Lus10038882.g, Lus10005649.g, Lus10033955.g,
Lus10016364.g, Lus10033938.g, Lus10013417.g, Lus10007606.g, Lus10032764.g, Lus10005603.g, Lus10015687.g, Lus10021353.g, Lus10008025.g, Lus10010669.g, Lus10032112.g, Lus10020674.g, Lus10035652.g, Lus10016797.g, Lus10024509.g, Lus10014823.g, Lus10016464.g, Lus10008311.g, Lus10036253.g, Lus10024032.g, Lus10026762.g, Lus10008702.g, Lus10029683.g, Lus10027998.g, Lus10018560.g,
Lus10021713.g, Lus10013653.g, Lus10014463.g, Lus10019821.g, Lus10010471.g, Lus10023549.g, Lus10020494.g, Lus10026715.g, Lus10029200.g, Lus10019432.g, Lus10025063.g, Lus10025595.g, Lus10027430.g, Lus10016458.g, Lus10004619.g, Lus10028210.g, Lus10042273.g, Lus10032260.g, Lus10020098.g, Lus10002281.g, Lus10024303.g, Lus10036026.g, Lus10026302.g, Lus10008819.g, Lus10042187.g,
Lus10036517.g, Lus10011430.g, Lus10022898.g, Lus10015071.g, Lus10021439.g, Lus10005853.g, Lus10009309.g, Lus10004322.g, Lus10018548.g, Lus10039816.g, Lus10018405.g, Lus10041256.g, Lus10012469.g, Lus10034018.g, Lus10038475.g, Lus10010238.g, Lus10013679.g, Lus10030334.g, Lus10015585.g, Lus10008821.g, Lus10032517.g, Lus10006676.g, Lus10006824.g, Lus10022066.g, Lus10005700.g,
Lus10010114.g, Lus10037816.g, Lus10028846.g, Lus10027067.g, Lus10026673.g, Lus10031461.g, Lus10003562.g, Lus10041412.g, Lus10027798.g, Lus10001082.g, Lus10020239.g, Lus10030415.g, Lus10039295.g, Lus10042537.g, Lus10002014.g, Lus10004095.g, Lus10009951.g, Lus10014990.g, Lus10007485.g, Lus10028378.g, Lus10038798.g, Lus10002887.g, Lus10035289.g, Lus10007602.g, Lus10029276.g,
Lus10003053.g, Lus10026584.g, Lus10041528.g, Lus10036699.g, Lus10043421.g, Lus10028038.g, Lus10023295.g, Lus10011405.g, Lus10025631.g, Lus10001784.g, Lus10001266.g, Lus10016474.g, Lus10027972.g, Lus10026716.g, Lus10012095.g, Lus10014674.g, Lus10025675.g, Lus10011755.g, Lus10013856.g, Lus10019958.g, Lus10027504.g, Lus10038214.g, Lus10008170.g, Lus10005154.g, Lus10017493.g,
Lus10011062.g, Lus10039255.g, Lus10043231.g, Lus10017382.g, Lus10014269.g, Lus10034720.g, Lus10033232.g, Lus10008242.g, Lus10033016.g, Lus10037899.g, Lus10036953.g, Lus10016603.g, Lus10010684.g, Lus10009960.g, Lus10009876.g, Lus10033342.g, Lus10042892.g, Lus10006832.g, Lus10042500.g, Lus10026566.g, Lus10039080.g, Lus10013847.g, Lus10015903.g, Lus10033301.g, Lus10000597.g,
Lus10031069.g, Lus10015431.g, Lus10010538.g, Lus10024862.g, Lus10039349.g, Lus10030398.g, Lus10041277.g, Lus10021897.g, Lus10007820.g, Lus10025672.g, Lus10040916.g, Lus10004396.g, Lus10011590.g, Lus10035117.g, Lus10008546.g, Lus10004716.g, Lus10000727.g, Lus10025822.g, Lus10010514.g, Lus10016745.g, Lus10011300.g, Lus10039966.g, Lus10039119.g, Lus10034708.g, Lus10016834.g,
Lus10006466.g, Lus10007294.g, Lus10028451.g, Lus10037694.g, Lus10033598.g, Lus10010849.g, Lus10040824.g, Lus10033057.g, Lus10006664.g, Lus10007995.g, Lus10014937.g, Lus10027385.g, Lus10010256.g, Lus10031196.g, Lus10038375.g, Lus10008515.g, Lus10032498.g, Lus10003120.g, Lus10005038.g, Lus10014484.g, Lus10021283.g, Lus10040140.g, Lus10025904.g, Lus10019281.g, Lus10034096.g,
Lus10039277.g, Lus10008405.g, Lus10031268.g, Lus10022882.g, Lus10038488.g, Lus10035795.g, Lus10036301.g, Lus10007032.g, Lus10029266.g, Lus10039599.g, Lus10014499.g, Lus10006236.g, Lus10016911.g, Lus10015265.g, Lus10040895.g, Lus10041104.g, Lus10005662.g, Lus10002725.g, Lus10028285.g, Lus10021941.g, Lus10031054.g, Lus10014067.g, Lus10014041.g, Lus10010199.g, Lus10003506.g,
Lus10018575.g, Lus10034517.g, Lus10002186.g, Lus10040634.g, Lus10005295.g, Lus10042796.g, Lus10017356.g, Lus10036586.g, Lus10008462.g, Lus10015313.g, Lus10023379.g, Lus10032971.g, Lus10008605.g, Lus10000687.g, Lus10041424.g, Lus10032039.g, Lus10032155.g, Lus10008007.g, Lus10028179.g, Lus10007771.g, Lus10011869.g, Lus10040471.g, Lus10027543.g, Lus10017605.g, Lus10017758.g,
Lus10014556.g, Lus10006651.g, Lus10001589.g, Lus10019304.g, Lus10039021.g, Lus10038689.g, Lus10031342.g, Lus10016883.g, Lus10041079.g, Lus10040853.g, Lus10039550.g, Lus10013983.g, Lus10003078.g, Lus10043459.g, Lus10005074.g, Lus10041312.g, Lus10031850.g, Lus10004610.g, Lus10000463.g, Lus10006831.g, Lus10002657.g, Lus10033108.g, Lus10019030.g, Lus10021402.g, Lus10036892.g,
Lus10006079.g, Lus10001671.g, Lus10039793.g, Lus10021839.g, Lus10028301.g, Lus10001493.g, Lus10022395.g, Lus10006844.g, Lus10002257.g, Lus10021582.g, Lus10025972.g, Lus10016276.g, Lus10021637.g, Lus10031508.g, Lus10013353.g, Lus10016022.g, Lus10038215.g, Lus10025721.g, Lus10024909.g, Lus10037501.g, Lus10040450.g, Lus10007218.g, Lus10029961.g, Lus10028960.g, Lus10043072.g,
Lus10011572.g, Lus10022966.g, Lus10019633.g, Lus10027169.g, Lus10009892.g, Lus10000817.g, Lus10009777.g, Lus10015406.g, Lus10009436.g, Lus10031345.g, Lus10012701.g, Lus10029944.g, Lus10041901.g, Lus10019852.g, Lus10037687.g, Lus10035152.g, Lus10034628.g, Lus10038913.g, Lus10024097.g, Lus10032906.g, Lus10019461.g, Lus10022206.g, Lus10019123.g, Lus10020220.g, Lus10012224.g,
Lus10024971.g, Lus10027614.g, Lus10022868.g, Lus10026632.g, Lus10026222.g, Lus10037953.g, Lus10032905.g, Lus10040041.g, Lus10000622.g, Lus10007492.g, Lus10024982.g, Lus10043365.g, Lus10031535.g, Lus10022195.g, Lus10028787.g, Lus10041393.g, Lus10014701.g, Lus10032871.g, Lus10039806.g, Lus10024122.g, Lus10009924.g, Lus10030368.g, Lus10020550.g, Lus10015043.g, Lus10019636.g,
Lus10033155.g, Lus10029219.g, Lus10034895.g, Lus10013850.g, Lus10033749.g, Lus10023561.g, Lus10022830.g, Lus10027351.g, Lus10003249.g, Lus10002078.g, Lus10022106.g, Lus10028692.g, Lus10006986.g, Lus10026367.g, Lus10021495.g, Lus10009445.g, Lus10033576.g, Lus10016943.g, Lus10018364.g, Lus10043126.g, Lus10030443.g, Lus10041533.g, Lus10008249.g, Lus10012782.g, Lus10038414.g,
Lus10041703.g, Lus10024154.g, Lus10005628.g, Lus10022873.g, Lus10016171.g, Lus10031259.g, Lus10015164.g, Lus10035538.g, Lus10024125.g, Lus10038893.g, Lus10033748.g, Lus10032994.g, Lus10026769.g, Lus10024930.g, Lus10006173.g, Lus10016420.g, Lus10022881.g, Lus10008501.g, Lus10032715.g, Lus10003344.g, Lus10039173.g, Lus10024885.g, Lus10014331.g, Lus10042699.g, Lus10039064.g,
Lus10024993.g, Lus10026880.g, Lus10020866.g, Lus10037651.g, Lus10042679.g, Lus10032935.g, Lus10018528.g, Lus10012049.g, Lus10036767.g, Lus10027515.g, Lus10040658.g, Lus10017635.g, Lus10006460.g, Lus10018608.g, Lus10043378.g, Lus10032276.g, Lus10041904.g, Lus10018631.g, Lus10029229.g, Lus10027454.g, Lus10027646.g, Lus10027236.g, Lus10042142.g, Lus10000697.g, Lus10031281.g,
Lus10034374.g, Lus10042622.g, Lus10022965.g, Lus10032719.g, Lus10011142.g, Lus10020515.g, Lus10036739.g, Lus10028603.g, Lus10033584.g, Lus10017030.g, Lus10016659.g, Lus10018112.g, Lus10039815.g, Lus10024045.g, Lus10038853.g, Lus10041036.g, Lus10008436.g, Lus10015218.g, Lus10042584.g, Lus10027557.g, Lus10011745.g, Lus10016162.g, Lus10024107.g, Lus10035273.g, Lus10028419.g,
Lus10009302.g, Lus10024526.g, Lus10028318.g, Lus10021484.g, Lus10029080.g, Lus10011367.g, Lus10027215.g, Lus10036469.g, Lus10009855.g, Lus10010895.g, Lus10022675.g, Lus10002298.g, Lus10011173.g, Lus10042532.g, Lus10038030.g, Lus10018592.g, Lus10018516.g, Lus10029636.g, Lus10028453.g, Lus10029745.g, Lus10005845.g, Lus10025345.g, Lus10043277.g, Lus10013165.g, Lus10032077.g,
Lus10018536.g, Lus10015854.g, Lus10017997.g, Lus10012021.g, Lus10041906.g, Lus10023230.g, Lus10002384.g, Lus10015247.g, Lus10017668.g, Lus10025651.g, Lus10025600.g, Lus10028675.g, Lus10040629.g, Lus10028225.g, Lus10007615.g, Lus10031706.g, Lus10021055.g, Lus10023821.g, Lus10007317.g, Lus10019911.g, Lus10018440.g, Lus10033348.g, Lus10001545.g, Lus10043001.g, Lus10034748.g,
Lus10006453.g, Lus10010283.g, Lus10041337.g, Lus10042573.g, Lus10032428.g, Lus10041039.g, Lus10016425.g, Lus10022662.g, Lus10009933.g, Lus10024323.g, Lus10013510.g, Lus10014284.g, Lus10004130.g, Lus10027428.g, Lus10033734.g, Lus10035551.g, Lus10041981.g, Lus10013813.g, Lus10028806.g, Lus10021848.g, Lus10015235.g, Lus10001539.g, Lus10037956.g, Lus10041958.g, Lus10041566.g,
Lus10025196.g, Lus10017113.g, Lus10000891.g, Lus10009863.g, Lus10011552.g, Lus10000191.g, Lus10008801.g, Lus10022308.g, Lus10024655.g, Lus10027506.g, Lus10031351.g, Lus10009517.g, Lus10022791.g, Lus10041780.g, Lus10042354.g, Lus10035405.g, Lus10011067.g, Lus10033281.g, Lus10004932.g, Lus10032756.g, Lus10021978.g, Lus10014045.g, Lus10014988.g, Lus10016090.g, Lus10000863.g,
Lus10019143.g, Lus10023866.g, Lus10023291.g, Lus10011941.g, Lus10004196.g, Lus10034656.g, Lus10026560.g, Lus10018773.g, Lus10042114.g, Lus10035669.g, Lus10019910.g, Lus10011739.g, Lus10015226.g, Lus10034006.g, Lus10016530.g, Lus10014223.g, Lus10006713.g, Lus10006233.g, Lus10037396.g, Lus10026328.g, Lus10018142.g, Lus10002195.g, Lus10017781.g, Lus10038511.g, Lus10029665.g,
Lus10025443.g, Lus10039294.g, Lus10015463.g, Lus10038064.g, Lus10005544.g, Lus10021271.g, Lus10035177.g, Lus10017041.g, Lus10001610.g, Lus10036105.g, Lus10022910.g, Lus10004631.g, Lus10002773.g, Lus10021430.g, Lus10031377.g, Lus10021538.g, Lus10023990.g, Lus10041336.g, Lus10026141.g, Lus10029500.g, Lus10015325.g, Lus10029099.g, Lus10006058.g, Lus10014681.g, Lus10027826.g,
Lus10023078.g, Lus10023128.g, Lus10031234.g, Lus10021964.g, Lus10011208.g, Lus10031425.g, Lus10021786.g, Lus10005989.g, Lus10034054.g, Lus10041220.g, Lus10015695.g, Lus10037591.g, Lus10022362.g, Lus10003445.g, Lus10003490.g, Lus10015724.g, Lus10012277.g, Lus10037023.g, Lus10017607.g, Lus10003448.g, Lus10009725.g, Lus10029657.g, Lus10013292.g, Lus10014571.g, Lus10001542.g,
Lus10028591.g, Lus10028592.g, Lus10010952.g, Lus10036882.g, Lus10025500.g, Lus10031201.g, Lus10000963.g, Lus10027809.g, Lus10036983.g, Lus10005305.g, Lus10025140.g, Lus10027952.g, Lus10017900.g, Lus10028676.g, Lus10018104.g, Lus10028056.g, Lus10018505.g, Lus10020558.g, Lus10037969.g, Lus10002440.g, Lus10038121.g, Lus10034256.g, Lus10005720.g, Lus10016413.g, Lus10029131.g,
Lus10003388.g, Lus10015570.g, Lus10025680.g, Lus10009134.g, Lus10039857.g, Lus10013589.g, Lus10033542.g, Lus10018619.g, Lus10015595.g, Lus10004561.g, Lus10021448.g, Lus10001312.g, Lus10036579.g, Lus10021974.g, Lus10026342.g, Lus10005429.g, Lus10017608.g, Lus10002672.g, Lus10010837.g, Lus10019247.g, Lus10002707.g, Lus10020754.g, Lus10038073.g, Lus10034551.g, Lus10033971.g,
Lus10037643.g, Lus10021965.g, Lus10024488.g, Lus10033509.g, Lus10034276.g, Lus10033327.g, Lus10011860.g, Lus10033470.g, Lus10011580.g, Lus10010438.g, Lus10020366.g, Lus10032340.g, Lus10022631.g, Lus10016115.g, Lus10019120.g, Lus10021015.g, Lus10016508.g, Lus10030566.g, Lus10007966.g, Lus10022911.g, Lus10000499.g, Lus10023636.g, Lus10013350.g, Lus10028299.g, Lus10014155.g,
Lus10003482.g, Lus10012868.g, Lus10024143.g, Lus10035588.g, Lus10030485.g, Lus10038754.g, Lus10000860.g, Lus10019707.g, Lus10005629.g, Lus10039527.g, Lus10039501.g, Lus10008267.g, Lus10031977.g, Lus10009866.g, Lus10001156.g, Lus10030665.g, Lus10020322.g, Lus10028231.g, Lus10038977.g, Lus10009588.g, Lus10025264.g, Lus10028174.g, Lus10003481.g, Lus10002953.g, Lus10031567.g,
Lus10038923.g, Lus10015794.g, Lus10039182.g, Lus10033732.g, Lus10040224.g, Lus10028197.g, Lus10037202.g, Lus10007924.g, Lus10021985.g, Lus10040448.g, Lus10018623.g, Lus10029900.g, Lus10026848.g, Lus10041722.g, Lus10038911.g, Lus10017524.g, Lus10011510.g, Lus10042561.g, Lus10016086.g, Lus10014369.g, Lus10007274.g, Lus10025967.g, Lus10026548.g, Lus10026034.g, Lus10018341.g,
Lus10041745.g, Lus10036611.g, Lus10003257.g, Lus10006610.g, Lus10025766.g, Lus10006570.g, Lus10006899.g, Lus10035306.g, Lus10016236.g, Lus10012349.g, Lus10024529.g, Lus10037210.g, Lus10015980.g, Lus10006670.g, Lus10028065.g, Lus10032407.g, Lus10038303.g, Lus10010903.g, Lus10020333.g, Lus10039688.g, Lus10027868.g, Lus10040872.g, Lus10010764.g, Lus10018013.g, Lus10036836.g,
Lus10014320.g, Lus10030687.g, Lus10038273.g, Lus10024192.g, Lus10021846.g, Lus10018561.g, Lus10011185.g, Lus10019280.g, Lus10042009.g, Lus10010923.g, Lus10003317.g, Lus10032170.g, Lus10027537.g, Lus10021676.g, Lus10008820.g, Lus10032817.g, Lus10013495.g, Lus10005149.g, Lus10038765.g, Lus10029211.g, Lus10011343.g, Lus10037978.g, Lus10005046.g, Lus10041883.g, Lus10037628.g,
Lus10027493.g, Lus10006110.g, Lus10004260.g, Lus10035549.g, Lus10037849.g, Lus10025586.g, Lus10043279.g, Lus10005152.g, Lus10042286.g, Lus10013358.g, Lus10018921.g, Lus10034658.g, Lus10040871.g, Lus10019862.g, Lus10039223.g, Lus10011947.g, Lus10013923.g, Lus10021341.g, Lus10036852.g, Lus10036502.g, Lus10006500.g, Lus10024599.g, Lus10004873.g, Lus10028694.g, Lus10030879.g,
Lus10027812.g, Lus10001484.g, Lus10030164.g, Lus10003073.g, Lus10042393.g, Lus10020393.g, Lus10014593.g, Lus10019959.g, Lus10003977.g, Lus10039467.g, Lus10038785.g, Lus10026616.g, Lus10031426.g, Lus10040977.g, Lus10032003.g, Lus10042447.g, Lus10011981.g, Lus10013782.g, Lus10029071.g, Lus10038003.g, Lus10009986.g, Lus10025987.g, Lus10010025.g, Lus10041250.g, Lus10012911.g,
Lus10032978.g, Lus10036671.g, Lus10043326.g, Lus10029778.g, Lus10036458.g, Lus10024106.g, Lus10036667.g, Lus10015006.g, Lus10007391.g, Lus10009642.g, Lus10006827.g, Lus10034030.g, Lus10041070.g, Lus10017084.g, Lus10012255.g, Lus10012286.g, Lus10001299.g, Lus10038830.g, Lus10023250.g, Lus10008279.g, Lus10036174.g, Lus10034110.g, Lus10024527.g, Lus10028872.g, Lus10009298.g,
Lus10030828.g, Lus10007838.g, Lus10022458.g, Lus10006804.g, Lus10038083.g, Lus10031781.g, Lus10033246.g, Lus10021762.g, Lus10003524.g, Lus10034149.g, Lus10032162.g, Lus10006777.g, Lus10027299.g, Lus10003516.g, Lus10027336.g, Lus10006209.g, Lus10033618.g, Lus10037328.g, Lus10014935.g, Lus10003570.g, Lus10010153.g, Lus10007007.g, Lus10006278.g, Lus10001624.g, Lus10028576.g,
Lus10000026.g, Lus10010088.g, Lus10025381.g, Lus10010284.g, Lus10037907.g, Lus10030424.g, Lus10010499.g, Lus10043310.g, Lus10041364.g, Lus10030295.g, Lus10027002.g, Lus10000853.g, Lus10032780.g, Lus10002476.g, Lus10022282.g, Lus10035620.g, Lus10037115.g, Lus10039076.g, Lus10023337.g, Lus10016163.g, Lus10043369.g, Lus10015022.g, Lus10025725.g, Lus10015552.g, Lus10039518.g,
Lus10026036.g, Lus10008521.g, Lus10001847.g, Lus10029360.g, Lus10008988.g, Lus10005923.g, Lus10023182.g, Lus10015014.g, Lus10011079.g, Lus10005434.g, Lus10020904.g, Lus10035774.g, Lus10024597.g, Lus10042849.g, Lus10006468.g, Lus10009643.g, Lus10012518.g, Lus10003943.g, Lus10023716.g, Lus10030531.g, Lus10043463.g, Lus10016482.g, Lus10041071.g, Lus10032516.g, Lus10041206.g,
Lus10004269.g, Lus10003326.g, Lus10013488.g, Lus10037344.g, Lus10015104.g, Lus10015639.g, Lus10025109.g, Lus10004496.g, Lus10039625.g, Lus10026850.g, Lus10014185.g, Lus10026088.g, Lus10014960.g, Lus10033184.g, Lus10040290.g, Lus10002599.g, Lus10041930.g, Lus10008504.g, Lus10006654.g, Lus10035568.g, Lus10002955.g, Lus10026839.g, Lus10011179.g, Lus10010268.g, Lus10038265.g,
Lus10004267.g, Lus10025548.g, Lus10023026.g, Lus10000444.g, Lus10015275.g, Lus10017723.g, Lus10023228.g, Lus10036492.g, Lus10011628.g, Lus10008425.g, Lus10039180.g, Lus10010536.g, Lus10029588.g, Lus10025505.g, Lus10040008.g, Lus10030098.g, Lus10001265.g, Lus10012562.g, Lus10012908.g, Lus10015119.g, Lus10037482.g, Lus10037056.g, Lus10013286.g, Lus10027500.g, Lus10041695.g,
Lus10039162.g, Lus10023532.g, Lus10010018.g, Lus10042243.g, Lus10035059.g, Lus10028499.g, Lus10015145.g, Lus10039683.g, Lus10013275.g, Lus10030536.g, Lus10027505.g, Lus10037670.g, Lus10003715.g, Lus10010953.g, Lus10038646.g, Lus10006577.g, Lus10002636.g, Lus10013085.g, Lus10039018.g, Lus10040339.g, Lus10033664.g, Lus10020380.g, Lus10011927.g, Lus10037418.g, Lus10034119.g,
Lus10010404.g, Lus10013344.g, Lus10012527.g, Lus10010108.g, Lus10018365.g, Lus10019973.g, Lus10001264.g, Lus10001032.g, Lus10042768.g, Lus10001580.g, Lus10018398.g, Lus10015011.g, Lus10014941.g, Lus10014125.g, Lus10018007.g, Lus10032075.g, Lus10008845.g, Lus10000953.g, Lus10037741.g, Lus10036348.g, Lus10012804.g, Lus10026220.g, Lus10014262.g, Lus10009240.g, Lus10021586.g,
Lus10014677.g, Lus10012950.g, Lus10019011.g, Lus10039818.g, Lus10012856.g, Lus10039732.g, Lus10032523.g, Lus10034807.g, Lus10027301.g, Lus10026125.g, Lus10031347.g, Lus10001948.g, Lus10035929.g, Lus10014827.g, Lus10014800.g, Lus10008852.g, Lus10007381.g, Lus10018199.g, Lus10034291.g, Lus10017362.g, Lus10014968.g, Lus10022474.g, Lus10021056.g, Lus10036531.g, Lus10003173.g,
Lus10009069.g, Lus10028526.g, Lus10021050.g, Lus10036670.g, Lus10024494.g, Lus10040913.g, Lus10004218.g, Lus10016375.g, Lus10036367.g, Lus10031939.g, Lus10031769.g, Lus10009325.g, Lus10006295.g, Lus10014002.g, Lus10010973.g, Lus10005195.g, Lus10011696.g, Lus10030396.g, Lus10040096.g, Lus10010181.g, Lus10015050.g, Lus10030199.g, Lus10033885.g, Lus10025748.g, Lus10014430.g,
Lus10002338.g, Lus10010120.g, Lus10033583.g, Lus10015362.g, Lus10016143.g, Lus10027189.g, Lus10038996.g, Lus10039719.g, Lus10029808.g, Lus10011188.g, Lus10030666.g, Lus10023394.g, Lus10006007.g, Lus10031827.g, Lus10016866.g, Lus10033513.g, Lus10002694.g, Lus10028582.g, Lus10024886.g, Lus10033594.g, Lus10039126.g, Lus10002823.g, Lus10019879.g, Lus10004796.g, Lus10009217.g,
Lus10006728.g, Lus10028570.g, Lus10035409.g, Lus10035060.g, Lus10041440.g, Lus10043445.g, Lus10007498.g, Lus10027596.g, Lus10003444.g, Lus10017021.g, Lus10019849.g, Lus10029969.g, Lus10024346.g, Lus10030196.g, Lus10033877.g, Lus10006475.g, Lus10009942.g, Lus10033084.g, Lus10021542.g, Lus10021393.g, Lus10018766.g, Lus10042645.g, Lus10009065.g, Lus10032639.g, Lus10011520.g,
Lus10034341.g, Lus10041726.g, Lus10007613.g, Lus10031860.g, Lus10008954.g, Lus10021432.g, Lus10019670.g, Lus10021861.g, Lus10033309.g, Lus10022680.g, Lus10018369.g, Lus10031537.g, Lus10035477.g, Lus10005707.g, Lus10025614.g, Lus10023149.g, Lus10027920.g, Lus10010053.g, Lus10040129.g, Lus10003648.g, Lus10022701.g, Lus10016764.g, Lus10010907.g, Lus10019545.g, Lus10011940.g,
Lus10039170.g, Lus10007578.g, Lus10017399.g, Lus10024706.g, Lus10005586.g, Lus10015077.g, Lus10002759.g, Lus10005664.g, Lus10034180.g, Lus10036874.g, Lus10022984.g, Lus10005289.g, Lus10006717.g, Lus10025627.g, Lus10022912.g, Lus10026410.g, Lus10035336.g, Lus10031385.g, Lus10004106.g, Lus10011338.g, Lus10033279.g, Lus10003100.g, Lus10007029.g, Lus10017563.g, Lus10028644.g,
Lus10035195.g, Lus10018258.g, Lus10006433.g, Lus10006297.g, Lus10004642.g, Lus10019296.g, Lus10021302.g, Lus10013346.g, Lus10032609.g, Lus10009500.g, Lus10002829.g, Lus10016955.g, Lus10038364.g, Lus10009415.g, Lus10024134.g, Lus10002960.g, Lus10020762.g, Lus10030971.g, Lus10014501.g, Lus10042195.g, Lus10033964.g, Lus10001008.g, Lus10018206.g, Lus10026221.g, Lus10038701.g
